ecModel (Yeast-Species-GEMs, ec_Lachancea_fermentati_GEM): Biosynthesis of secondary metabolites (part 3 of 5)
Organism: Lachancea fermentati
769 reactions and 264 genes.

- diglyceride (1-16:0, 2-16:1) + CDP-ethanolamine → H+ + CMP + phosphatidylethanolamine (1-16:0, 2-16:1) in the endoplasmic reticulum membrane. ethanolaminephosphotransferase (1-16:0, 2-16:1), ER membrane (EC 2.7.8.1, 2.7.8.2), encoded by EPT1 [YHR123W].
- phosphatidylethanolamine (1-16:0, 2-16:1) + S-adenosyl-L-methionine → pmet_r_2488 in the endoplasmic reticulum membrane. PE methyltransferase (1-16:0, 2-16:1), ER membrane (arm), encoded by CHO2 [A0A1G4MAN0_LACFM] or OPI3 [A0A1G4M739_LACFM].
- pmet_r_2488 [endoplasmic reticulum membrane] + 9.7012e-06 prot_A0A1G4MAN0 [cytoplasm] → H+ [endoplasmic reticulum membrane] + S-adenosyl-L-homocysteine [endoplasmic reticulum membrane] + phosphatidyl-N-methylethanolamine (1-16:0, 2-16:1) [endoplasmic reticulum membrane]. PE methyltransferase (1-16:0, 2-16:1), ER membrane (No1), encoded by CHO2 [A0A1G4MAN0_LACFM].
- S-adenosyl-L-methionine [endoplasmic reticulum membrane] + phosphatidyl-N-methylethanolamine (1-16:0, 2-16:1) [endoplasmic reticulum membrane] + 3.9683e-05 prot_A0A1G4M739 [cytoplasm] → H+ [endoplasmic reticulum membrane] + S-adenosyl-L-homocysteine [endoplasmic reticulum membrane] + phosphatidyl-N,N-dimethylethanolamine (1-16:0, 2-16:1) [endoplasmic reticulum membrane]. phosphatidyl-N-methylethanolamine methyltransferase (1-16:0, 2-16:1), ER membrane (No1), encoded by OPI3 [A0A1G4M739_LACFM].
- S-adenosyl-L-methionine [endoplasmic reticulum membrane] + phosphatidyl-N,N-dimethylethanolamine (1-16:0, 2-16:1) [endoplasmic reticulum membrane] + 3.9683e-05 prot_A0A1G4M739 [cytoplasm] → H+ [endoplasmic reticulum membrane] + S-adenosyl-L-homocysteine [endoplasmic reticulum membrane] + phosphatidylcholine (1-16:0, 2-16:1) [endoplasmic reticulum membrane]. phosphatidyl-N,N-dimethylethanolamine methyltransferase (1-16:0, 2-16:1), ER membrane (No1), encoded by OPI3 [A0A1G4M739_LACFM].
- pmet_r_2488 [endoplasmic reticulum membrane] + 3.9683e-05 prot_A0A1G4M739 [cytoplasm] → H+ [endoplasmic reticulum membrane] + S-adenosyl-L-homocysteine [endoplasmic reticulum membrane] + phosphatidyl-N-methylethanolamine (1-16:0, 2-16:1) [endoplasmic reticulum membrane]. PE methyltransferase (1-16:0, 2-16:1), ER membrane (No2), encoded by OPI3 [A0A1G4M739_LACFM].
- diglyceride (1-16:0, 2-16:1) + CDP-choline → H+ + CMP + phosphatidylcholine (1-16:0, 2-16:1) in the endoplasmic reticulum membrane. cholinephosphotransferase (1-16:0, 2-16:1), ER membrane (EC 2.7.8.1, 2.7.8.2), encoded by EPT1 [YHR123W] or CPT1 [A0A1G4MF80_LACFM].
- H+ [endoplasmic reticulum membrane] + phosphatidate (1-16:0, 2-16:1) [endoplasmic reticulum membrane] + CTP [endoplasmic reticulum membrane] + 3.1141e-05 prot_A0A1G4MCN9 [cytoplasm] → diphosphate [endoplasmic reticulum membrane] + CDP-diacylglycerol (1-16:0, 2-16:1) [endoplasmic reticulum membrane]. CDP-diacylglycerol synthase (1-16:0, 2-16:1), ER membrane (No1), encoded by CDS1 [A0A1G4MCN9_LACFM].
- diphosphate [endoplasmic reticulum membrane] + CDP-diacylglycerol (1-16:0, 2-16:1) [endoplasmic reticulum membrane] + 3.1141e-05 prot_A0A1G4MCN9 [cytoplasm] → H+ [endoplasmic reticulum membrane] + phosphatidate (1-16:0, 2-16:1) [endoplasmic reticulum membrane] + CTP [endoplasmic reticulum membrane]. CDP-diacylglycerol synthase (1-16:0, 2-16:1), ER membrane (reversible) (No1), encoded by CDS1 [A0A1G4MCN9_LACFM].
- diglyceride (1-18:0, 2-16:1) + CTP → H+ + phosphatidate (1-18:0, 2-16:1) + CDP in the endoplasmic reticulum membrane. DAG kinase (1-18:0, 2-16:1), ER membrane (EC 2.7.1.174), encoded by DGK1 [A0A1G4M6M4_LACFM].
- H2O + phosphatidate (1-18:0, 2-16:1) → phosphate + diglyceride (1-18:0, 2-16:1) in the endoplasmic reticulum membrane. PA phosphatase (1-18:0, 2-16:1), ER membrane (EC 3.1.3.4), encoded by PAH1 [A0A1G4MDL3_LACFM].
- diglyceride (1-18:0, 2-16:1) + CDP-ethanolamine → H+ + CMP + phosphatidylethanolamine (1-18:0, 2-16:1) in the endoplasmic reticulum membrane. ethanolaminephosphotransferase (1-18:0, 2-16:1), ER membrane (EC 2.7.8.1, 2.7.8.2), encoded by EPT1 [YHR123W].
- S-adenosyl-L-methionine + phosphatidylethanolamine (1-18:0, 2-16:1) → pmet_r_2490 in the endoplasmic reticulum membrane. PE methyltransferase (1-18:0, 2-16:1), ER membrane (arm), encoded by CHO2 [A0A1G4MAN0_LACFM] or OPI3 [A0A1G4M739_LACFM].
- 9.7012e-06 prot_A0A1G4MAN0 [cytoplasm] + pmet_r_2490 [endoplasmic reticulum membrane] → H+ [endoplasmic reticulum membrane] + S-adenosyl-L-homocysteine [endoplasmic reticulum membrane] + phosphatidyl-N-methylethanolamine (1-18:0, 2-16:1) [endoplasmic reticulum membrane]. PE methyltransferase (1-18:0, 2-16:1), ER membrane (No1), encoded by CHO2 [A0A1G4MAN0_LACFM].
- S-adenosyl-L-methionine [endoplasmic reticulum membrane] + phosphatidyl-N-methylethanolamine (1-18:0, 2-16:1) [endoplasmic reticulum membrane] + 3.9683e-05 prot_A0A1G4M739 [cytoplasm] → H+ [endoplasmic reticulum membrane] + S-adenosyl-L-homocysteine [endoplasmic reticulum membrane] + phosphatidyl-N,N-dimethylethanolamine (1-18:0, 2-16:1) [endoplasmic reticulum membrane]. phosphatidyl-N-methylethanolamine methyltransferase (1-18:0, 2-16:1), ER membrane (No1), encoded by OPI3 [A0A1G4M739_LACFM].
- S-adenosyl-L-methionine [endoplasmic reticulum membrane] + phosphatidyl-N,N-dimethylethanolamine (1-18:0, 2-16:1) [endoplasmic reticulum membrane] + 3.9683e-05 prot_A0A1G4M739 [cytoplasm] → H+ [endoplasmic reticulum membrane] + S-adenosyl-L-homocysteine [endoplasmic reticulum membrane] + phosphatidylcholine (1-18:0, 2-16:1) [endoplasmic reticulum membrane]. phosphatidyl-N,N-dimethylethanolamine methyltransferase (1-18:0, 2-16:1), ER membrane (No1), encoded by OPI3 [A0A1G4M739_LACFM].
- 3.9683e-05 prot_A0A1G4M739 [cytoplasm] + pmet_r_2490 [endoplasmic reticulum membrane] → H+ [endoplasmic reticulum membrane] + S-adenosyl-L-homocysteine [endoplasmic reticulum membrane] + phosphatidyl-N-methylethanolamine (1-18:0, 2-16:1) [endoplasmic reticulum membrane]. PE methyltransferase (1-18:0, 2-16:1), ER membrane (No2), encoded by OPI3 [A0A1G4M739_LACFM].
- diglyceride (1-18:0, 2-16:1) + CDP-choline → H+ + CMP + phosphatidylcholine (1-18:0, 2-16:1) in the endoplasmic reticulum membrane. cholinephosphotransferase (1-18:0, 2-16:1), ER membrane (EC 2.7.8.1, 2.7.8.2), encoded by EPT1 [YHR123W] or CPT1 [A0A1G4MF80_LACFM].
- H+ [endoplasmic reticulum membrane] + phosphatidate (1-18:0, 2-16:1) [endoplasmic reticulum membrane] + CTP [endoplasmic reticulum membrane] + 3.1141e-05 prot_A0A1G4MCN9 [cytoplasm] → diphosphate [endoplasmic reticulum membrane] + CDP-diacylglycerol (1-18:0, 2-16:1) [endoplasmic reticulum membrane]. CDP-diacylglycerol synthase (1-18:0, 2-16:1), ER membrane (No1), encoded by CDS1 [A0A1G4MCN9_LACFM].
- diphosphate [endoplasmic reticulum membrane] + CDP-diacylglycerol (1-18:0, 2-16:1) [endoplasmic reticulum membrane] + 3.1141e-05 prot_A0A1G4MCN9 [cytoplasm] → H+ [endoplasmic reticulum membrane] + phosphatidate (1-18:0, 2-16:1) [endoplasmic reticulum membrane] + CTP [endoplasmic reticulum membrane]. CDP-diacylglycerol synthase (1-18:0, 2-16:1), ER membrane (reversible) (No1), encoded by CDS1 [A0A1G4MCN9_LACFM].
- diglyceride (1-18:1, 2-16:1) + CTP → H+ + phosphatidate (1-18:1, 2-16:1) + CDP in the endoplasmic reticulum membrane. DAG kinase (1-18:1, 2-16:1), ER membrane (EC 2.7.1.174), encoded by DGK1 [A0A1G4M6M4_LACFM].
- H2O + phosphatidate (1-18:1, 2-16:1) → phosphate + diglyceride (1-18:1, 2-16:1) in the endoplasmic reticulum membrane. PA phosphatase (1-18:1, 2-16:1), ER membrane (EC 3.1.3.4), encoded by PAH1 [A0A1G4MDL3_LACFM].
- diglyceride (1-18:1, 2-16:1) + CDP-ethanolamine → H+ + CMP + phosphatidylethanolamine (1-18:1, 2-16:1) in the endoplasmic reticulum membrane. ethanolaminephosphotransferase (1-18:1, 2-16:1), ER membrane (EC 2.7.8.1, 2.7.8.2), encoded by EPT1 [YHR123W].
- S-adenosyl-L-methionine + phosphatidylethanolamine (1-18:1, 2-16:1) → pmet_r_2491 in the endoplasmic reticulum membrane. PE methyltransferase (1-18:1, 2-16:1), ER membrane (arm), encoded by CHO2 [A0A1G4MAN0_LACFM] or OPI3 [A0A1G4M739_LACFM].
- 9.7012e-06 prot_A0A1G4MAN0 [cytoplasm] + pmet_r_2491 [endoplasmic reticulum membrane] → H+ [endoplasmic reticulum membrane] + S-adenosyl-L-homocysteine [endoplasmic reticulum membrane] + phosphatidyl-N-methylethanolamine (1-18:1, 2-16:1) [endoplasmic reticulum membrane]. PE methyltransferase (1-18:1, 2-16:1), ER membrane (No1), encoded by CHO2 [A0A1G4MAN0_LACFM].
- S-adenosyl-L-methionine [endoplasmic reticulum membrane] + phosphatidyl-N-methylethanolamine (1-18:1, 2-16:1) [endoplasmic reticulum membrane] + 3.9683e-05 prot_A0A1G4M739 [cytoplasm] → H+ [endoplasmic reticulum membrane] + S-adenosyl-L-homocysteine [endoplasmic reticulum membrane] + phosphatidyl-N,N-dimethylethanolamine (1-18:1, 2-16:1) [endoplasmic reticulum membrane]. phosphatidyl-N-methylethanolamine methyltransferase (1-18:1, 2-16:1), ER membrane (No1), encoded by OPI3 [A0A1G4M739_LACFM].
- S-adenosyl-L-methionine [endoplasmic reticulum membrane] + phosphatidyl-N,N-dimethylethanolamine (1-18:1, 2-16:1) [endoplasmic reticulum membrane] + 3.9683e-05 prot_A0A1G4M739 [cytoplasm] → H+ [endoplasmic reticulum membrane] + S-adenosyl-L-homocysteine [endoplasmic reticulum membrane] + phosphatidylcholine (1-18:1, 2-16:1) [endoplasmic reticulum membrane]. phosphatidyl-N,N-dimethylethanolamine methyltransferase (1-18:1, 2-16:1), ER membrane (No1), encoded by OPI3 [A0A1G4M739_LACFM].
- 3.9683e-05 prot_A0A1G4M739 [cytoplasm] + pmet_r_2491 [endoplasmic reticulum membrane] → H+ [endoplasmic reticulum membrane] + S-adenosyl-L-homocysteine [endoplasmic reticulum membrane] + phosphatidyl-N-methylethanolamine (1-18:1, 2-16:1) [endoplasmic reticulum membrane]. PE methyltransferase (1-18:1, 2-16:1), ER membrane (No2), encoded by OPI3 [A0A1G4M739_LACFM].
- diglyceride (1-18:1, 2-16:1) + CDP-choline → H+ + CMP + phosphatidylcholine (1-18:1, 2-16:1) in the endoplasmic reticulum membrane. cholinephosphotransferase (1-18:1, 2-16:1), ER membrane (EC 2.7.8.1, 2.7.8.2), encoded by EPT1 [YHR123W] or CPT1 [A0A1G4MF80_LACFM].
- H+ [endoplasmic reticulum membrane] + phosphatidate (1-18:1, 2-16:1) [endoplasmic reticulum membrane] + CTP [endoplasmic reticulum membrane] + 3.1141e-05 prot_A0A1G4MCN9 [cytoplasm] → diphosphate [endoplasmic reticulum membrane] + CDP-diacylglycerol (1-18:1, 2-16:1) [endoplasmic reticulum membrane]. CDP-diacylglycerol synthase (1-18:1, 2-16:1), ER membrane (No1), encoded by CDS1 [A0A1G4MCN9_LACFM].
- diphosphate [endoplasmic reticulum membrane] + CDP-diacylglycerol (1-18:1, 2-16:1) [endoplasmic reticulum membrane] + 3.1141e-05 prot_A0A1G4MCN9 [cytoplasm] → H+ [endoplasmic reticulum membrane] + phosphatidate (1-18:1, 2-16:1) [endoplasmic reticulum membrane] + CTP [endoplasmic reticulum membrane]. CDP-diacylglycerol synthase (1-18:1, 2-16:1), ER membrane (reversible) (No1), encoded by CDS1 [A0A1G4MCN9_LACFM].
- diglyceride (1-16:0, 2-18:1) + CTP → H+ + phosphatidate (1-16:0, 2-18:1) + CDP in the endoplasmic reticulum membrane. DAG kinase (1-16:0, 2-18:1), ER membrane (EC 2.7.1.174), encoded by DGK1 [A0A1G4M6M4_LACFM].
- H2O + phosphatidate (1-16:0, 2-18:1) → phosphate + diglyceride (1-16:0, 2-18:1) in the endoplasmic reticulum membrane. PA phosphatase (1-16:0, 2-18:1), ER membrane (EC 3.1.3.4), encoded by PAH1 [A0A1G4MDL3_LACFM].
- diglyceride (1-16:0, 2-18:1) + CDP-ethanolamine → H+ + CMP + phosphatidylethanolamine (1-16:0, 2-18:1) in the endoplasmic reticulum membrane. ethanolaminephosphotransferase (1-16:0, 2-18:1), ER membrane (EC 2.7.8.1, 2.7.8.2), encoded by EPT1 [YHR123W].
- S-adenosyl-L-methionine + phosphatidylethanolamine (1-16:0, 2-18:1) → pmet_r_2492 in the endoplasmic reticulum membrane. PE methyltransferase (1-16:0, 2-18:1), ER membrane (arm), encoded by CHO2 [A0A1G4MAN0_LACFM] or OPI3 [A0A1G4M739_LACFM].
- 9.7012e-06 prot_A0A1G4MAN0 [cytoplasm] + pmet_r_2492 [endoplasmic reticulum membrane] → H+ [endoplasmic reticulum membrane] + S-adenosyl-L-homocysteine [endoplasmic reticulum membrane] + phosphatidyl-N-methylethanolamine (1-16:0, 2-18:1) [endoplasmic reticulum membrane]. PE methyltransferase (1-16:0, 2-18:1), ER membrane (No1), encoded by CHO2 [A0A1G4MAN0_LACFM].
- S-adenosyl-L-methionine [endoplasmic reticulum membrane] + phosphatidyl-N-methylethanolamine (1-16:0, 2-18:1) [endoplasmic reticulum membrane] + 3.9683e-05 prot_A0A1G4M739 [cytoplasm] → H+ [endoplasmic reticulum membrane] + S-adenosyl-L-homocysteine [endoplasmic reticulum membrane] + phosphatidyl-N,N-dimethylethanolamine (1-16:0, 2-18:1) [endoplasmic reticulum membrane]. phosphatidyl-N-methylethanolamine methyltransferase (1-16:0, 2-18:1), ER membrane (No1), encoded by OPI3 [A0A1G4M739_LACFM].
- S-adenosyl-L-methionine [endoplasmic reticulum membrane] + phosphatidyl-N,N-dimethylethanolamine (1-16:0, 2-18:1) [endoplasmic reticulum membrane] + 3.9683e-05 prot_A0A1G4M739 [cytoplasm] → H+ [endoplasmic reticulum membrane] + S-adenosyl-L-homocysteine [endoplasmic reticulum membrane] + phosphatidylcholine (1-16:0, 2-18:1) [endoplasmic reticulum membrane]. phosphatidyl-N,N-dimethylethanolamine methyltransferase (1-16:0, 2-18:1), ER membrane (No1), encoded by OPI3 [A0A1G4M739_LACFM].
- 3.9683e-05 prot_A0A1G4M739 [cytoplasm] + pmet_r_2492 [endoplasmic reticulum membrane] → H+ [endoplasmic reticulum membrane] + S-adenosyl-L-homocysteine [endoplasmic reticulum membrane] + phosphatidyl-N-methylethanolamine (1-16:0, 2-18:1) [endoplasmic reticulum membrane]. PE methyltransferase (1-16:0, 2-18:1), ER membrane (No2), encoded by OPI3 [A0A1G4M739_LACFM].
- diglyceride (1-16:0, 2-18:1) + CDP-choline → H+ + CMP + phosphatidylcholine (1-16:0, 2-18:1) in the endoplasmic reticulum membrane. cholinephosphotransferase (1-16:0, 2-18:1), ER membrane (EC 2.7.8.1, 2.7.8.2), encoded by EPT1 [YHR123W] or CPT1 [A0A1G4MF80_LACFM].
- H+ [endoplasmic reticulum membrane] + phosphatidate (1-16:0, 2-18:1) [endoplasmic reticulum membrane] + CTP [endoplasmic reticulum membrane] + 3.1141e-05 prot_A0A1G4MCN9 [cytoplasm] → diphosphate [endoplasmic reticulum membrane] + CDP-diacylglycerol (1-16:0, 2-18:1) [endoplasmic reticulum membrane]. CDP-diacylglycerol synthase (1-16:0, 2-18:1), ER membrane (No1), encoded by CDS1 [A0A1G4MCN9_LACFM].
- diphosphate [endoplasmic reticulum membrane] + CDP-diacylglycerol (1-16:0, 2-18:1) [endoplasmic reticulum membrane] + 3.1141e-05 prot_A0A1G4MCN9 [cytoplasm] → H+ [endoplasmic reticulum membrane] + phosphatidate (1-16:0, 2-18:1) [endoplasmic reticulum membrane] + CTP [endoplasmic reticulum membrane]. CDP-diacylglycerol synthase (1-16:0, 2-18:1), ER membrane (reversible) (No1), encoded by CDS1 [A0A1G4MCN9_LACFM].
- diglyceride (1-16:1, 2-18:1) + CTP → H+ + phosphatidate (1-16:1, 2-18:1) + CDP in the endoplasmic reticulum membrane. DAG kinase (1-16:1, 2-18:1), ER membrane (EC 2.7.1.174), encoded by DGK1 [A0A1G4M6M4_LACFM].
- H2O + phosphatidate (1-16:1, 2-18:1) → phosphate + diglyceride (1-16:1, 2-18:1) in the endoplasmic reticulum membrane. PA phosphatase (1-16:1, 2-18:1), ER membrane (EC 3.1.3.4), encoded by PAH1 [A0A1G4MDL3_LACFM].
- diglyceride (1-16:1, 2-18:1) + CDP-ethanolamine → H+ + CMP + phosphatidylethanolamine (1-16:1, 2-18:1) in the endoplasmic reticulum membrane. ethanolaminephosphotransferase (1-16:1, 2-18:1), ER membrane (EC 2.7.8.1, 2.7.8.2), encoded by EPT1 [YHR123W].
- S-adenosyl-L-methionine + phosphatidylethanolamine (1-16:1, 2-18:1) → pmet_r_2493 in the endoplasmic reticulum membrane. PE methyltransferase (1-16:1, 2-18:1), ER membrane (arm), encoded by CHO2 [A0A1G4MAN0_LACFM] or OPI3 [A0A1G4M739_LACFM].
- 9.7012e-06 prot_A0A1G4MAN0 [cytoplasm] + pmet_r_2493 [endoplasmic reticulum membrane] → H+ [endoplasmic reticulum membrane] + S-adenosyl-L-homocysteine [endoplasmic reticulum membrane] + phosphatidyl-N-methylethanolamine (1-16:1, 2-18:1) [endoplasmic reticulum membrane]. PE methyltransferase (1-16:1, 2-18:1), ER membrane (No1), encoded by CHO2 [A0A1G4MAN0_LACFM].
- S-adenosyl-L-methionine [endoplasmic reticulum membrane] + phosphatidyl-N-methylethanolamine (1-16:1, 2-18:1) [endoplasmic reticulum membrane] + 3.9683e-05 prot_A0A1G4M739 [cytoplasm] → H+ [endoplasmic reticulum membrane] + S-adenosyl-L-homocysteine [endoplasmic reticulum membrane] + phosphatidyl-N,N-dimethylethanolamine (1-16:1, 2-18:1) [endoplasmic reticulum membrane]. phosphatidyl-N-methylethanolamine methyltransferase (1-16:1, 2-18:1), ER membrane (No1), encoded by OPI3 [A0A1G4M739_LACFM].
- S-adenosyl-L-methionine [endoplasmic reticulum membrane] + phosphatidyl-N,N-dimethylethanolamine (1-16:1, 2-18:1) [endoplasmic reticulum membrane] + 3.9683e-05 prot_A0A1G4M739 [cytoplasm] → H+ [endoplasmic reticulum membrane] + S-adenosyl-L-homocysteine [endoplasmic reticulum membrane] + phosphatidylcholine (1-16:1, 2-18:1) [endoplasmic reticulum membrane]. phosphatidyl-N,N-dimethylethanolamine methyltransferase (1-16:1, 2-18:1), ER membrane (No1), encoded by OPI3 [A0A1G4M739_LACFM].
- 3.9683e-05 prot_A0A1G4M739 [cytoplasm] + pmet_r_2493 [endoplasmic reticulum membrane] → H+ [endoplasmic reticulum membrane] + S-adenosyl-L-homocysteine [endoplasmic reticulum membrane] + phosphatidyl-N-methylethanolamine (1-16:1, 2-18:1) [endoplasmic reticulum membrane]. PE methyltransferase (1-16:1, 2-18:1), ER membrane (No2), encoded by OPI3 [A0A1G4M739_LACFM].
- diglyceride (1-16:1, 2-18:1) + CDP-choline → H+ + CMP + phosphatidylcholine (1-16:1, 2-18:1) in the endoplasmic reticulum membrane. cholinephosphotransferase (1-16:1, 2-18:1), ER membrane (EC 2.7.8.1, 2.7.8.2), encoded by EPT1 [YHR123W] or CPT1 [A0A1G4MF80_LACFM].
- H+ [endoplasmic reticulum membrane] + phosphatidate (1-16:1, 2-18:1) [endoplasmic reticulum membrane] + CTP [endoplasmic reticulum membrane] + 3.1141e-05 prot_A0A1G4MCN9 [cytoplasm] → diphosphate [endoplasmic reticulum membrane] + CDP-diacylglycerol (1-16:1, 2-18:1) [endoplasmic reticulum membrane]. CDP-diacylglycerol synthase (1-16:1, 2-18:1), ER membrane (No1), encoded by CDS1 [A0A1G4MCN9_LACFM].
- diphosphate [endoplasmic reticulum membrane] + CDP-diacylglycerol (1-16:1, 2-18:1) [endoplasmic reticulum membrane] + 3.1141e-05 prot_A0A1G4MCN9 [cytoplasm] → H+ [endoplasmic reticulum membrane] + phosphatidate (1-16:1, 2-18:1) [endoplasmic reticulum membrane] + CTP [endoplasmic reticulum membrane]. CDP-diacylglycerol synthase (1-16:1, 2-18:1), ER membrane (reversible) (No1), encoded by CDS1 [A0A1G4MCN9_LACFM].
- diglyceride (1-18:0, 2-18:1) + CTP → H+ + phosphatidate (1-18:0, 2-18:1) + CDP in the endoplasmic reticulum membrane. DAG kinase (1-18:0, 2-18:1), ER membrane (EC 2.7.1.174), encoded by DGK1 [A0A1G4M6M4_LACFM].
- H2O + phosphatidate (1-18:0, 2-18:1) → phosphate + diglyceride (1-18:0, 2-18:1) in the endoplasmic reticulum membrane. PA phosphatase (1-18:0, 2-18:1), ER membrane (EC 3.1.3.4), encoded by PAH1 [A0A1G4MDL3_LACFM].
- diglyceride (1-18:0, 2-18:1) + CDP-ethanolamine → H+ + CMP + phosphatidylethanolamine (1-18:0, 2-18:1) in the endoplasmic reticulum membrane. ethanolaminephosphotransferase (1-18:0, 2-18:1), ER membrane (EC 2.7.8.1, 2.7.8.2), encoded by EPT1 [YHR123W].
- S-adenosyl-L-methionine + phosphatidylethanolamine (1-18:0, 2-18:1) → pmet_r_2494 in the endoplasmic reticulum membrane. PE methyltransferase (1-18:0, 2-18:1), ER membrane (arm), encoded by CHO2 [A0A1G4MAN0_LACFM] or OPI3 [A0A1G4M739_LACFM].
- 9.7012e-06 prot_A0A1G4MAN0 [cytoplasm] + pmet_r_2494 [endoplasmic reticulum membrane] → H+ [endoplasmic reticulum membrane] + S-adenosyl-L-homocysteine [endoplasmic reticulum membrane] + phosphatidyl-N-methylethanolamine (1-18:0, 2-18:1) [endoplasmic reticulum membrane]. PE methyltransferase (1-18:0, 2-18:1), ER membrane (No1), encoded by CHO2 [A0A1G4MAN0_LACFM].
- S-adenosyl-L-methionine [endoplasmic reticulum membrane] + phosphatidyl-N-methylethanolamine (1-18:0, 2-18:1) [endoplasmic reticulum membrane] + 3.9683e-05 prot_A0A1G4M739 [cytoplasm] → H+ [endoplasmic reticulum membrane] + S-adenosyl-L-homocysteine [endoplasmic reticulum membrane] + phosphatidyl-N,N-dimethylethanolamine (1-18:0, 2-18:1) [endoplasmic reticulum membrane]. phosphatidyl-N-methylethanolamine methyltransferase (1-18:0, 2-18:1), ER membrane (No1), encoded by OPI3 [A0A1G4M739_LACFM].
- S-adenosyl-L-methionine [endoplasmic reticulum membrane] + phosphatidyl-N,N-dimethylethanolamine (1-18:0, 2-18:1) [endoplasmic reticulum membrane] + 3.9683e-05 prot_A0A1G4M739 [cytoplasm] → H+ [endoplasmic reticulum membrane] + S-adenosyl-L-homocysteine [endoplasmic reticulum membrane] + phosphatidylcholine (1-18:0, 2-18:1) [endoplasmic reticulum membrane]. phosphatidyl-N,N-dimethylethanolamine methyltransferase (1-18:0, 2-18:1), ER membrane (No1), encoded by OPI3 [A0A1G4M739_LACFM].
- 3.9683e-05 prot_A0A1G4M739 [cytoplasm] + pmet_r_2494 [endoplasmic reticulum membrane] → H+ [endoplasmic reticulum membrane] + S-adenosyl-L-homocysteine [endoplasmic reticulum membrane] + phosphatidyl-N-methylethanolamine (1-18:0, 2-18:1) [endoplasmic reticulum membrane]. PE methyltransferase (1-18:0, 2-18:1), ER membrane (No2), encoded by OPI3 [A0A1G4M739_LACFM].
- diglyceride (1-18:0, 2-18:1) + CDP-choline → H+ + CMP + phosphatidylcholine (1-18:0, 2-18:1) in the endoplasmic reticulum membrane. cholinephosphotransferase (1-18:0, 2-18:1), ER membrane (EC 2.7.8.1, 2.7.8.2), encoded by EPT1 [YHR123W] or CPT1 [A0A1G4MF80_LACFM].
- H+ [endoplasmic reticulum membrane] + phosphatidate (1-18:0, 2-18:1) [endoplasmic reticulum membrane] + CTP [endoplasmic reticulum membrane] + 3.1141e-05 prot_A0A1G4MCN9 [cytoplasm] → diphosphate [endoplasmic reticulum membrane] + CDP-diacylglycerol (1-18:0, 2-18:1) [endoplasmic reticulum membrane]. CDP-diacylglycerol synthase (1-18:0, 2-18:1), ER membrane (No1), encoded by CDS1 [A0A1G4MCN9_LACFM].
- diphosphate [endoplasmic reticulum membrane] + CDP-diacylglycerol (1-18:0, 2-18:1) [endoplasmic reticulum membrane] + 3.1141e-05 prot_A0A1G4MCN9 [cytoplasm] → H+ [endoplasmic reticulum membrane] + phosphatidate (1-18:0, 2-18:1) [endoplasmic reticulum membrane] + CTP [endoplasmic reticulum membrane]. CDP-diacylglycerol synthase (1-18:0, 2-18:1), ER membrane (reversible) (No1), encoded by CDS1 [A0A1G4MCN9_LACFM].
- diglyceride (1-18:1, 2-18:1) + CTP → H+ + phosphatidate (1-18:1, 2-18:1) + CDP in the endoplasmic reticulum membrane. DAG kinase (1-18:1, 2-18:1), ER membrane (EC 2.7.1.174), encoded by DGK1 [A0A1G4M6M4_LACFM].
- H2O + phosphatidate (1-18:1, 2-18:1) → phosphate + diglyceride (1-18:1, 2-18:1) in the endoplasmic reticulum membrane. PA phosphatase (1-18:1, 2-18:1), ER membrane (EC 3.1.3.4), encoded by PAH1 [A0A1G4MDL3_LACFM].
- diglyceride (1-18:1, 2-18:1) + CDP-ethanolamine → H+ + CMP + phosphatidylethanolamine (1-18:1, 2-18:1) in the endoplasmic reticulum membrane. ethanolaminephosphotransferase (1-18:1, 2-18:1), ER membrane (EC 2.7.8.1, 2.7.8.2), encoded by EPT1 [YHR123W].
- S-adenosyl-L-methionine + phosphatidylethanolamine (1-18:1, 2-18:1) → pmet_r_2495 in the endoplasmic reticulum membrane. PE methyltransferase (1-18:1, 2-18:1), ER membrane (arm), encoded by CHO2 [A0A1G4MAN0_LACFM] or OPI3 [A0A1G4M739_LACFM].
- 9.7012e-06 prot_A0A1G4MAN0 [cytoplasm] + pmet_r_2495 [endoplasmic reticulum membrane] → H+ [endoplasmic reticulum membrane] + S-adenosyl-L-homocysteine [endoplasmic reticulum membrane] + phosphatidyl-N-methylethanolamine (1-18:1, 2-18:1) [endoplasmic reticulum membrane]. PE methyltransferase (1-18:1, 2-18:1), ER membrane (No1), encoded by CHO2 [A0A1G4MAN0_LACFM].
- S-adenosyl-L-methionine [endoplasmic reticulum membrane] + phosphatidyl-N-methylethanolamine (1-18:1, 2-18:1) [endoplasmic reticulum membrane] + 3.9683e-05 prot_A0A1G4M739 [cytoplasm] → H+ [endoplasmic reticulum membrane] + S-adenosyl-L-homocysteine [endoplasmic reticulum membrane] + phosphatidyl-N,N-dimethylethanolamine (1-18:1, 2-18:1) [endoplasmic reticulum membrane]. phosphatidyl-N-methylethanolamine methyltransferase (1-18:1, 2-18:1), ER membrane (No1), encoded by OPI3 [A0A1G4M739_LACFM].
- S-adenosyl-L-methionine [endoplasmic reticulum membrane] + phosphatidyl-N,N-dimethylethanolamine (1-18:1, 2-18:1) [endoplasmic reticulum membrane] + 3.9683e-05 prot_A0A1G4M739 [cytoplasm] → H+ [endoplasmic reticulum membrane] + S-adenosyl-L-homocysteine [endoplasmic reticulum membrane] + phosphatidylcholine (1-18:1, 2-18:1) [endoplasmic reticulum membrane]. phosphatidyl-N,N-dimethylethanolamine methyltransferase (1-18:1, 2-18:1), ER membrane (No1), encoded by OPI3 [A0A1G4M739_LACFM].
- 3.9683e-05 prot_A0A1G4M739 [cytoplasm] + pmet_r_2495 [endoplasmic reticulum membrane] → H+ [endoplasmic reticulum membrane] + S-adenosyl-L-homocysteine [endoplasmic reticulum membrane] + phosphatidyl-N-methylethanolamine (1-18:1, 2-18:1) [endoplasmic reticulum membrane]. PE methyltransferase (1-18:1, 2-18:1), ER membrane (No2), encoded by OPI3 [A0A1G4M739_LACFM].
- diglyceride (1-18:1, 2-18:1) + CDP-choline → H+ + CMP + phosphatidylcholine (1-18:1, 2-18:1) in the endoplasmic reticulum membrane. cholinephosphotransferase (1-18:1, 2-18:1), ER membrane (EC 2.7.8.1, 2.7.8.2), encoded by EPT1 [YHR123W] or CPT1 [A0A1G4MF80_LACFM].
- H+ [endoplasmic reticulum membrane] + phosphatidate (1-18:1, 2-18:1) [endoplasmic reticulum membrane] + CTP [endoplasmic reticulum membrane] + 3.1141e-05 prot_A0A1G4MCN9 [cytoplasm] → diphosphate [endoplasmic reticulum membrane] + CDP-diacylglycerol (1-18:1, 2-18:1) [endoplasmic reticulum membrane]. CDP-diacylglycerol synthase (1-18:1, 2-18:1), ER membrane (No1), encoded by CDS1 [A0A1G4MCN9_LACFM].
- diphosphate [endoplasmic reticulum membrane] + CDP-diacylglycerol (1-18:1, 2-18:1) [endoplasmic reticulum membrane] + 3.1141e-05 prot_A0A1G4MCN9 [cytoplasm] → H+ [endoplasmic reticulum membrane] + phosphatidate (1-18:1, 2-18:1) [endoplasmic reticulum membrane] + CTP [endoplasmic reticulum membrane]. CDP-diacylglycerol synthase (1-18:1, 2-18:1), ER membrane (reversible) (No1), encoded by CDS1 [A0A1G4MCN9_LACFM].
- diglyceride (1-16:1, 2-16:1) + CDP-ethanolamine → H+ + CMP + phosphatidylethanolamine (1-16:1, 2-16:1) in the endoplasmic reticulum membrane. ethanolaminephosphotransferase (1-16:1, 2-16:1), ER membrane (EC 2.7.8.1, 2.7.8.2), encoded by EPT1 [YHR123W].
- S-adenosyl-L-methionine + phosphatidylethanolamine (1-16:1, 2-16:1) → pmet_r_2489 in the endoplasmic reticulum membrane. PE methyltransferase (1-16:1, 2-16:1), ER membrane (arm), encoded by CHO2 [A0A1G4MAN0_LACFM] or OPI3 [A0A1G4M739_LACFM].
- 9.7012e-06 prot_A0A1G4MAN0 [cytoplasm] + pmet_r_2489 [endoplasmic reticulum membrane] → H+ [endoplasmic reticulum membrane] + S-adenosyl-L-homocysteine [endoplasmic reticulum membrane] + phosphatidyl-N-methylethanolamine (1-16:1, 2-16:1) [endoplasmic reticulum membrane]. PE methyltransferase (1-16:1, 2-16:1), ER membrane (No1), encoded by CHO2 [A0A1G4MAN0_LACFM].
- S-adenosyl-L-methionine [endoplasmic reticulum membrane] + phosphatidyl-N-methylethanolamine (1-16:1, 2-16:1) [endoplasmic reticulum membrane] + 3.9683e-05 prot_A0A1G4M739 [cytoplasm] → H+ [endoplasmic reticulum membrane] + S-adenosyl-L-homocysteine [endoplasmic reticulum membrane] + phosphatidyl-N,N-dimethylethanolamine (1-16:1, 2-16:1) [endoplasmic reticulum membrane]. phosphatidyl-N-methylethanolamine methyltransferase (1-16:1, 2-16:1), ER membrane (No1), encoded by OPI3 [A0A1G4M739_LACFM].
- S-adenosyl-L-methionine [endoplasmic reticulum membrane] + phosphatidyl-N,N-dimethylethanolamine (1-16:1, 2-16:1) [endoplasmic reticulum membrane] + 3.9683e-05 prot_A0A1G4M739 [cytoplasm] → H+ [endoplasmic reticulum membrane] + S-adenosyl-L-homocysteine [endoplasmic reticulum membrane] + phosphatidylcholine (1-16:1, 2-16:1) [endoplasmic reticulum membrane]. phosphatidyl-N,N-dimethylethanolamine methyltransferase (1-16:1, 2-16:1), ER membrane (No1), encoded by OPI3 [A0A1G4M739_LACFM].
- 3.9683e-05 prot_A0A1G4M739 [cytoplasm] + pmet_r_2489 [endoplasmic reticulum membrane] → H+ [endoplasmic reticulum membrane] + S-adenosyl-L-homocysteine [endoplasmic reticulum membrane] + phosphatidyl-N-methylethanolamine (1-16:1, 2-16:1) [endoplasmic reticulum membrane]. PE methyltransferase (1-16:1, 2-16:1), ER membrane (No2), encoded by OPI3 [A0A1G4M739_LACFM].
- diglyceride (1-16:1, 2-16:1) + CDP-choline → H+ + CMP + phosphatidylcholine (1-16:1, 2-16:1) in the endoplasmic reticulum membrane. cholinephosphotransferase (1-16:1, 2-16:1), ER membrane (EC 2.7.8.1, 2.7.8.2), encoded by EPT1 [YHR123W] or CPT1 [A0A1G4MF80_LACFM].
- oleoyl-CoA + 1-acyl-sn-glycerol 3-phosphate (16:1) → pmet_r_2335 in the endoplasmic reticulum membrane. 1-acyl-sn-glycerol-3-phosphate acyltransferase (1-16:1, 2-18:1), ER membrane (arm), encoded by SLC1 [A0A1G4MD39_LACFM] or ALE1 [A0A1G4MA38_LACFM].
- 0.0037037 prot_A0A1G4MD39 [cytoplasm] + pmet_r_2335 [endoplasmic reticulum membrane] → CoA [endoplasmic reticulum membrane] + phosphatidate (1-16:1, 2-18:1) [endoplasmic reticulum membrane]. 1-acyl-sn-glycerol-3-phosphate acyltransferase (1-16:1, 2-18:1), ER membrane (No1), encoded by SLC1 [A0A1G4MD39_LACFM].
- 0.0037037 prot_A0A1G4MA38 [cytoplasm] + pmet_r_2335 [endoplasmic reticulum membrane] → CoA [endoplasmic reticulum membrane] + phosphatidate (1-16:1, 2-18:1) [endoplasmic reticulum membrane]. 1-acyl-sn-glycerol-3-phosphate acyltransferase (1-16:1, 2-18:1), ER membrane (No2), encoded by ALE1 [A0A1G4MA38_LACFM].
- oleoyl-CoA + glycerol 3-phosphate → CoA + 1-acyl-sn-glycerol 3-phosphate (18:1) in the endoplasmic reticulum membrane. glycerol-3-phosphate acyltransferase (18:1), ER membrane (EC 2.3.1.15, 2.3.1.42), encoded by GPT2 [YKR067W].
- palmitoleoyl-CoA(4-) + 1-acyl-sn-glycerol 3-phosphate (18:1) → CoA + phosphatidate (1-18:1, 2-16:1) in the endoplasmic reticulum membrane. 1-acyl-sn-glycerol-3-phosphate acyltransferase (1-18:1, 2-16:1), ER membrane (EC 2.3.1.23, 2.3.1.51), encoded by ALE1 [A0A1G4MA38_LACFM].
- oleoyl-CoA + 1-acyl-sn-glycerol 3-phosphate (18:1) → pmet_r_2339 in the endoplasmic reticulum membrane. 1-acyl-sn-glycerol-3-phosphate acyltransferase (1-18:1, 2-18:1), ER membrane (arm), encoded by SLC1 [A0A1G4MD39_LACFM] or ALE1 [A0A1G4MA38_LACFM].
- 0.0037037 prot_A0A1G4MD39 [cytoplasm] + pmet_r_2339 [endoplasmic reticulum membrane] → CoA [endoplasmic reticulum membrane] + phosphatidate (1-18:1, 2-18:1) [endoplasmic reticulum membrane]. 1-acyl-sn-glycerol-3-phosphate acyltransferase (1-18:1, 2-18:1), ER membrane (No1), encoded by SLC1 [A0A1G4MD39_LACFM].
- 0.0037037 prot_A0A1G4MA38 [cytoplasm] + pmet_r_2339 [endoplasmic reticulum membrane] → CoA [endoplasmic reticulum membrane] + phosphatidate (1-18:1, 2-18:1) [endoplasmic reticulum membrane]. 1-acyl-sn-glycerol-3-phosphate acyltransferase (1-18:1, 2-18:1), ER membrane (No2), encoded by ALE1 [A0A1G4MA38_LACFM].
- palmitoleoyl-CoA(4-) + dihydroxyacetone phosphate → CoA + acylglycerone phosphate (16:1) in the endoplasmic reticulum membrane. dihydroxyacetone phosphate acyltransferase (16:1), ER membrane (EC 2.3.1.15, 2.3.1.42), encoded by SCT1 [A0A1G4MAX2_LACFM] or GPT2 [YKR067W].
- oleoyl-CoA + dihydroxyacetone phosphate → CoA + acylglycerone phosphate (18:1) in the endoplasmic reticulum membrane. dihydroxyacetone phosphate acyltransferase (18:1), ER membrane (EC 2.3.1.15, 2.3.1.42), encoded by GPT2 [YKR067W].
- glycerol 3-phosphate + palmitoyl-CoA → CoA + 1-acyl-sn-glycerol 3-phosphate (16:0) in the lipid particle. glycerol-3-phosphate acyltransferase (16:0), lipid particle (EC 2.3.1.15, 2.3.1.42), encoded by GPT2 [YKR067W].
- oleoyl-CoA + 1-acyl-sn-glycerol 3-phosphate (16:0) → pmet_r_2340 in the lipid particle. 1-acyl-sn-glycerol-3-phosphate acyltransferase (1-16:0, 2-18:1), lipid particle (arm), encoded by SLC1 [A0A1G4MD39_LACFM] or TGL4 [A0A1G4MEB2_LACFM] or TGL5 [YOR081C].
- 0.0037037 prot_A0A1G4MD39 [cytoplasm] + pmet_r_2340 [lipid particle] → CoA [lipid particle] + phosphatidate (1-16:0, 2-18:1) [lipid particle]. 1-acyl-sn-glycerol-3-phosphate acyltransferase (1-16:0, 2-18:1), lipid particle (No1), encoded by SLC1 [A0A1G4MD39_LACFM].
- pmet_r_2340 [lipid particle] + 0.0037037 prot_A0A1G4MEB2 [cytoplasm] → CoA [lipid particle] + phosphatidate (1-16:0, 2-18:1) [lipid particle]. 1-acyl-sn-glycerol-3-phosphate acyltransferase (1-16:0, 2-18:1), lipid particle (No2), encoded by TGL4 [A0A1G4MEB2_LACFM].
- glycerol 3-phosphate + palmitoleoyl-CoA(4-) → CoA + 1-acyl-sn-glycerol 3-phosphate (16:1) in the lipid particle. glycerol-3-phosphate acyltransferase (16:1), lipid particle (EC 2.3.1.15, 2.3.1.42), encoded by GPT2 [YKR067W].
- oleoyl-CoA + 1-acyl-sn-glycerol 3-phosphate (16:1) → pmet_r_2341 in the lipid particle. 1-acyl-sn-glycerol-3-phosphate acyltransferase (1-16:1, 2-18:1), lipid particle (arm), encoded by SLC1 [A0A1G4MD39_LACFM] or TGL4 [A0A1G4MEB2_LACFM] or TGL5 [YOR081C].
- 0.0037037 prot_A0A1G4MD39 [cytoplasm] + pmet_r_2341 [lipid particle] → CoA [lipid particle] + phosphatidate (1-16:1, 2-18:1) [lipid particle]. 1-acyl-sn-glycerol-3-phosphate acyltransferase (1-16:1, 2-18:1), lipid particle (No1), encoded by SLC1 [A0A1G4MD39_LACFM].
- 0.0037037 prot_A0A1G4MEB2 [cytoplasm] + pmet_r_2341 [lipid particle] → CoA [lipid particle] + phosphatidate (1-16:1, 2-18:1) [lipid particle]. 1-acyl-sn-glycerol-3-phosphate acyltransferase (1-16:1, 2-18:1), lipid particle (No2), encoded by TGL4 [A0A1G4MEB2_LACFM].
- glycerol 3-phosphate + stearoyl-CoA → CoA + 1-acyl-sn-glycerol 3-phosphate (18:0) in the lipid particle. glycerol-3-phosphate acyltransferase (18:0), lipid particle (EC 2.3.1.15, 2.3.1.42), encoded by GPT2 [YKR067W].
- oleoyl-CoA + 1-acyl-sn-glycerol 3-phosphate (18:0) → pmet_r_2342 in the lipid particle. 1-acyl-sn-glycerol-3-phosphate acyltransferase (1-18:0, 2-18:1), lipid particle (arm), encoded by SLC1 [A0A1G4MD39_LACFM] or TGL4 [A0A1G4MEB2_LACFM] or TGL5 [YOR081C].
- 0.0037037 prot_A0A1G4MD39 [cytoplasm] + pmet_r_2342 [lipid particle] → CoA [lipid particle] + phosphatidate (1-18:0, 2-18:1) [lipid particle]. 1-acyl-sn-glycerol-3-phosphate acyltransferase (1-18:0, 2-18:1), lipid particle (No1), encoded by SLC1 [A0A1G4MD39_LACFM].
- 0.0037037 prot_A0A1G4MEB2 [cytoplasm] + pmet_r_2342 [lipid particle] → CoA [lipid particle] + phosphatidate (1-18:0, 2-18:1) [lipid particle]. 1-acyl-sn-glycerol-3-phosphate acyltransferase (1-18:0, 2-18:1), lipid particle (No2), encoded by TGL4 [A0A1G4MEB2_LACFM].
- glycerol 3-phosphate + oleoyl-CoA → CoA + 1-acyl-sn-glycerol 3-phosphate (18:1) in the lipid particle. glycerol-3-phosphate acyltransferase (18:1), lipid particle (EC 2.3.1.15, 2.3.1.42), encoded by GPT2 [YKR067W].
- oleoyl-CoA + 1-acyl-sn-glycerol 3-phosphate (18:1) → pmet_r_2343 in the lipid particle. 1-acyl-sn-glycerol-3-phosphate acyltransferase (1-18:1, 2-18:1), lipid particle (arm), encoded by SLC1 [A0A1G4MD39_LACFM] or TGL4 [A0A1G4MEB2_LACFM] or TGL5 [YOR081C].
- 0.0037037 prot_A0A1G4MD39 [cytoplasm] + pmet_r_2343 [lipid particle] → CoA [lipid particle] + phosphatidate (1-18:1, 2-18:1) [lipid particle]. 1-acyl-sn-glycerol-3-phosphate acyltransferase (1-18:1, 2-18:1), lipid particle (No1), encoded by SLC1 [A0A1G4MD39_LACFM].
- 0.0037037 prot_A0A1G4MEB2 [cytoplasm] + pmet_r_2343 [lipid particle] → CoA [lipid particle] + phosphatidate (1-18:1, 2-18:1) [lipid particle]. 1-acyl-sn-glycerol-3-phosphate acyltransferase (1-18:1, 2-18:1), lipid particle (No2), encoded by TGL4 [A0A1G4MEB2_LACFM].
- dihydroxyacetone phosphate + palmitoyl-CoA → CoA + acylglycerone phosphate (16:0) in the lipid particle. dihydroxyacetone phosphate acyltransferase (16:0), lipid particle (EC 2.3.1.15, 2.3.1.42), encoded by GPT2 [YKR067W].
- dihydroxyacetone phosphate + palmitoleoyl-CoA(4-) → CoA + acylglycerone phosphate (16:1) in the lipid particle. dihydroxyacetone phosphate acyltransferase (16:1), lipid particle (EC 2.3.1.15, 2.3.1.42), encoded by GPT2 [YKR067W].
- dihydroxyacetone phosphate + stearoyl-CoA → CoA + acylglycerone phosphate (18:0) in the lipid particle. dihydroxyacetone phosphate acyltransferase (18:0), lipid particle (EC 2.3.1.15, 2.3.1.42), encoded by GPT2 [YKR067W].
- dihydroxyacetone phosphate + oleoyl-CoA → CoA + acylglycerone phosphate (18:1) in the lipid particle. dihydroxyacetone phosphate acyltransferase (18:1), lipid particle (EC 2.3.1.15, 2.3.1.42), encoded by GPT2 [YKR067W].
- phosphatidyl-L-serine (1-16:0, 2-16:1) + H+ → CO2 + phosphatidylethanolamine (1-16:0, 2-16:1) in the Golgi membrane. PS decarboxylase (1-16:0, 2-16:1), Golgi membrane (EC 4.1.1.65), encoded by PSD2 [A0A1G4ME41_LACFM].
- H+ + phosphatidyl-L-serine (1-16:1, 2-16:1) → CO2 + phosphatidylethanolamine (1-16:1, 2-16:1) in the Golgi membrane. PS decarboxylase (1-16:1, 2-16:1), Golgi membrane (EC 4.1.1.65), encoded by PSD2 [A0A1G4ME41_LACFM].
- H+ + phosphatidyl-L-serine (1-18:0, 2-16:1) → CO2 + phosphatidylethanolamine (1-18:0, 2-16:1) in the Golgi membrane. PS decarboxylase (1-18:0, 2-16:1), Golgi membrane (EC 4.1.1.65), encoded by PSD2 [A0A1G4ME41_LACFM].
- H+ + phosphatidyl-L-serine (1-18:1, 2-16:1) → CO2 + phosphatidylethanolamine (1-18:1, 2-16:1) in the Golgi membrane. PS decarboxylase (1-18:1, 2-16:1), Golgi membrane (EC 4.1.1.65), encoded by PSD2 [A0A1G4ME41_LACFM].
- H+ + phosphatidyl-L-serine (1-16:0, 2-18:1) → CO2 + phosphatidylethanolamine (1-16:0, 2-18:1) in the Golgi membrane. PS decarboxylase (1-16:0, 2-18:1), Golgi membrane (EC 4.1.1.65), encoded by PSD2 [A0A1G4ME41_LACFM].
- H+ + phosphatidyl-L-serine (1-16:1, 2-18:1) → CO2 + phosphatidylethanolamine (1-16:1, 2-18:1) in the Golgi membrane. PS decarboxylase (1-16:1, 2-18:1), Golgi membrane (EC 4.1.1.65), encoded by PSD2 [A0A1G4ME41_LACFM].